UMP biosynthesis via de novo pathway in Micrococcus endophyticus

Class: Pyrimidine metabolism. Proteins placed by automatic annotation (unreviewed entries).

Sub-pathway: (S)-dihydroorotate from bicarbonate
Step 1 of 3: carbamoyl-phosphate synthase (glutamine-hydrolyzing) (EC 6.3.5.5); glutaminase (EC 3.5.1.2). Genes: carA (HDA33_000610, A0A7W9JHM6)
  hydrogencarbonate + L-glutamine + 2 ATP + H2O = carbamoyl phosphate + L-glutamate + 2 ADP + phosphate + 2 H(+) [RHEA:18633]
  L-glutamine + H2O = L-glutamate + NH4(+) [RHEA:15889]
Step 1 of 3: carbamoyl-phosphate synthase (glutamine-hydrolyzing) (EC 6.3.5.5); carbamoyl-phosphate synthase (ammonia) (EC 6.3.4.16). Genes: carB (HDA33_000611, A0A7W9JHM9)
  hydrogencarbonate + L-glutamine + 2 ATP + H2O = carbamoyl phosphate + L-glutamate + 2 ADP + phosphate + 2 H(+) [RHEA:18633]
  hydrogencarbonate + NH4(+) + 2 ATP = carbamoyl phosphate + 2 ADP + phosphate + 2 H(+) [RHEA:18029]
Step 2 of 3: aspartate carbamoyltransferase (EC 2.1.3.2). Genes: pyrB (HDA33_000607, A0A7W9JHK4)
  carbamoyl phosphate + L-aspartate = N-carbamoyl-L-aspartate + phosphate + H(+) [RHEA:20013]
Step 3 of 3: dihydroorotase (EC 3.5.2.3). Genes: pyrC (HDA33_000608, A0A7W9JHY4)
  (S)-dihydroorotate + H2O = N-carbamoyl-L-aspartate + H(+) [RHEA:24296]

Sub-pathway: orotate from (S)-dihydroorotate (quinone route)
Step 1 of 1: dihydroorotate dehydrogenase (quinone) (EC 1.3.5.2). Genes: pyrD (HDA33_000643, A0A7W9JI65)
  (S)-dihydroorotate + a quinone = orotate + a quinol [RHEA:30187]

Sub-pathway: UMP from orotate
Step 1 of 2: orotate phosphoribosyltransferase (EC 2.4.2.10). Genes: pyrE (HDA33_001787, A0A7W9N0X3)
  orotidine 5'-phosphate + diphosphate = orotate + 5-phospho-alpha-D-ribose 1-diphosphate [RHEA:10380]
Step 2 of 2: orotidine-5'-phosphate decarboxylase (EC 4.1.1.23). Genes: HDA33_000612 (A0A7W9JI15)
  orotidine 5'-phosphate + H(+) = UMP + CO2 [RHEA:11596]
